# Cellular respiration > tricarboxylic acid cycle > succinyl-CoA ligase heterodimer > subunit beta

Organism: Fragaria vesca
Source: MapMan bin assignment (PLAZA 5.0)

Genes assigned to this bin (1):
- FvH4_2g20990

Identifier: 2.3.5.2
Parent bin: Cellular respiration > tricarboxylic acid cycle > succinyl-CoA ligase heterodimer
